Transport, Outer Membrane in Pseudomonas saudiphocaensis 20 BN
Subsystem of EMBL GEMs Pseudomonas saudiphocaensis 20 BN, a genome-scale metabolic model of Pseudomonas saudiphocaensis 20 BN. It holds 28 reactions and 13 genes.
The model file names no subsystems; reactions are grouped by the subsystem or pathway that their identifiers have in BiGG, VMH, KEGG or MetaCyc, so a group may be only a fragment of its pathway.

1. 1,4-alpha-D-glucan transport via diffusion (extracellular to periplasm) irreversible, EC 2.4.1.161
   1,4-alpha-D-glucan [extracellular space] → 1,4-alpha-D-glucan [periplasm]
   Genes: WP_037021944.1

2. 4-Hydroxybenzoate transport (extracellular)
   4-Hydroxybenzoate [extracellular space] ⇌ 4-Hydroxybenzoate [periplasm]
   Genes: WP_037022482.1 or WP_037023347.1

3. Arsenate transporter (extracellular to periplasm)
   Arsenate [extracellular space] ⇌ Arsenate [periplasm]
   Genes: WP_037022482.1 or WP_037023347.1

4. Butanol transport via diffusion (extracellular to periplasm)
   Butanol [extracellular space] ⇌ Butanol [periplasm]
   Genes: WP_037022482.1 or WP_037023347.1

5. Benzoate transport via diffusion (extracellular to periplasm)
   Benzoate [extracellular space] ⇌ Benzoate [periplasm]
   Genes: WP_037022066.1 or WP_037022482.1 or WP_037023347.1

6. Chloramphenicol transport via TolC system
   Chloramphenicol [periplasm] + H+ [periplasm] → H+ [cytosol] + Chloramphenicol [extracellular space]
   Genes: (WP_037022991.1 and WP_037024072.1 and WP_037026749.1) or (WP_037024071.1 and WP_037024072.1 and WP_037026749.1)

7. Fatty acid (dodecanoate) transport via facilitated irreversible diffusion (extracellular to periplasm)
   Dodecanoate (n-C12:0) [extracellular space] → Dodecanoate (n-C12:0) [periplasm]
   Genes: WP_037022843.1

8. Doxorubicin transport via TolC system
   Doxorubicin [periplasm] + H+ [periplasm] → H+ [cytosol] + Doxorubicin [extracellular space]
   Genes: (WP_037022991.1 and WP_037024072.1 and WP_037026749.1) or (WP_037024071.1 and WP_037024072.1 and WP_037026749.1)

9. Fe-enterobactin transport via ton system (extracellular)
   Fe-enterobactin [extracellular space] + H+ [periplasm] → H+ [cytosol] + Fe-enterobactin [periplasm]
   Genes: WP_037022736.1 and WP_037022737.1 and WP_037025801.1

10. Fusidic acid transport via TolC system
   Fusidic acid [periplasm] + H+ [periplasm] → H+ [cytosol] + Fusidic acid [extracellular space]
   Genes: (WP_037022991.1 and WP_037024072.1 and WP_037026749.1) or (WP_037024071.1 and WP_037024072.1 and WP_037026749.1)

11. Guanine transport via diffusion (extracellular to periplasm)
   Guanine [extracellular space] ⇌ Guanine [periplasm]
   Genes: WP_037022482.1 or WP_037023347.1

12. Hexadecanoate transport via facilitated irreversible diffusion (extracellular to periplasm)
   Hexadecanoate (n-C16:0) [extracellular space] → Hexadecanoate (n-C16:0) [periplasm]
   Genes: WP_037022843.1

13. Hexadecenoate transport via facilitated irreversible diffusion (extracellular to periplasm)
   Hexadecenoate (n-C16:1) [extracellular space] → Hexadecenoate (n-C16:1) [periplasm]
   Genes: WP_037022843.1

14. 4-hydroxyphenylacetate transport via diffusion (extracellular to periplasm)
   4-Hydroxyphenylacetate [extracellular space] ⇌ 4-Hydroxyphenylacetate [periplasm]
   Genes: WP_037023204.1

15. Isobutyrate transport via diffusion (extracellular to periplasm)
   Isobutyrate [extracellular space] ⇌ Isobutyrate [periplasm]
   Genes: WP_037022482.1 or WP_037023347.1

16. MaltoseMaltotriose transport via diffusion (extracellular to periplasm) irreversible
   Maltose [extracellular space] → Maltose [periplasm]
   Genes: WP_037021944.1

17. Minocycline transport via TolC system
   H+ [periplasm] + Minocycline [periplasm] → H+ [cytosol] + Minocycline [extracellular space]
   Genes: (WP_037022991.1 and WP_037024072.1 and WP_037026749.1) or (WP_037024071.1 and WP_037024072.1 and WP_037026749.1)

18. Octadecanoate transport via facilitated irreversible diffusion (extracellular to periplasm)
   Octadecanoate (n-C18:0) [extracellular space] → Octadecanoate (n-C18:0) [periplasm]
   Genes: WP_037022843.1

19. Octadecenoate (n-C18:1) transport via facilitated irreversible diffusion (extracellular to periplasm)
   Octadecenoate (n-C18:1) [extracellular space] → Octadecenoate (n-C18:1) [periplasm]
   Genes: WP_037022843.1

20. Oxalate:Formate antiporter (extracellular to periplasm)
   Oxalate [extracellular space] ⇌ Oxalate [periplasm]
   Genes: WP_037022482.1 or WP_037023347.1

21. Toluene  outer membrane porin transport
   Toluene [extracellular space] ⇌ Toluene [periplasm]
   Genes: WP_037022482.1 or WP_037023347.1

22. Tetradecanoate transport via facilitated irreversible diffusion (extracellular to periplasm)
   Tetradecanoate (n-C14:0) [extracellular space] → Tetradecanoate (n-C14:0) [periplasm]
   Genes: WP_037022843.1

23. Tetradecenoate transport via facilitated irreversible diffusion (extracellular to periplasm)
   Tetradecenoate (n-C14:1) [extracellular space] → Tetradecenoate (n-C14:1) [periplasm]
   Genes: WP_037022843.1

24. Tetracycline transport via TolC system
   H+ [periplasm] + Tetracycline [periplasm] → H+ [cytosol] + Tetracycline [extracellular space]
   Genes: (WP_037022991.1 and WP_037024072.1 and WP_037026749.1) or (WP_037024071.1 and WP_037024072.1 and WP_037026749.1)

25. Novobiocin transport via diffusion (extracellular to periplasm)
   Novobiocin [extracellular space] ⇌ Novobiocin [periplasm]
   Genes: none (spontaneous)

26. Novobiocin transport via TolC system
   H+ [periplasm] + Novobiocin [periplasm] → H+ [cytosol] + Novobiocin [extracellular space]
   Genes: (WP_037022991.1 and WP_037024072.1 and WP_037026749.1) or (WP_037024071.1 and WP_037024072.1 and WP_037026749.1)

27. Rifampin transport via diffusion (extracellular to periplasm)
   Rifampin [extracellular space] ⇌ Rifampin [periplasm]
   Genes: none (spontaneous)

28. Rifampin transport via TolC system
   H+ [periplasm] + Rifampin [periplasm] → H+ [cytosol] + Rifampin [extracellular space]
   Genes: (WP_037022991.1 and WP_037024072.1 and WP_037026749.1) or (WP_037024071.1 and WP_037024072.1 and WP_037026749.1)

Genes: WP_037021944.1, WP_037022482.1, WP_037023347.1, WP_037022066.1, WP_037022991.1, WP_037024072.1, WP_037026749.1, WP_037024071.1, WP_037022843.1, WP_037022736.1, WP_037022737.1, WP_037025801.1, WP_037023204.1